Target: Nasp
Organism: Mus musculus (translated from human by orthology)
Identifier: B1AU75

Regulation collected from pathway and interaction resources:
- Atm (Serine-protein kinase ATM) acts on Nasp [NetworKIN, SPIKE; PMID 17570479, 17525332]
- Atr acts on Nasp [SPIKE; PMID 18077418]
- Csnk2a1 (Casein kinase II subunit alpha) inhibits Nasp [PhosphoSite, SIGNOR; PMID 29733298]
- Myc (Myc proto-oncogene protein) activates Nasp [SPIKE; PMID 17093053]
- Ulk2 (Serine/threonine-protein kinase ULK2) acts on Nasp [HPRD, PhosphoPoint, SPIKE; PMID 16169070]
- Signalling regulators without a cited paper, each activates Nasp: Prkaca, Rps6ka4 [Wang]; Prkcz [PhosphoNetworks, Wang]
- Ar (Androgen receptor) regulates transcription of Nasp [HTRIdb; PMID 20610535]
- E2f4 (Transcription factor E2F4) induces transcription of Nasp [DoRothEA-A, HTRI, HTRIdb, PAZAR, ReMap, DoRothEA confidence A; PMID 11799066]
- Esr1 (Estrogen receptor) regulates transcription of Nasp [HTRIdb; PMID 18414489]
- Binding partners, no direction known: Asf1a [HINT, HuRI; PMID 26496610, 33961781, 34819355]; H3c1; H3c8; H3c10; H3c11 [HINT, HPRD, HuRI, IntAct, SPIKE; PMID 20167597, 29568061, 33961781, 34819355, 16189514, 25416956, 31515488, 32296183]; H3c2; H3c3; H3c4; H3c6; H3c7; H3c13; H3c14; H3c15 [HINT, HPRD, HuRI, IntAct, SPIKE; PMID 20167597, 29568061, 33961781, 34819355, 16189514, 25416956, 31515488, 32296183]; Luc7l2 [HPRD, SPIKE; PMID 16169070]